Organism: Actinidia chinensis
Source: PlantRegMap
Method: promoter scan with the factor's binding motif, no further support

Genes with the motif in their promoter (462):
Achn003771, Achn004801, Achn007201, Achn007431, Achn007511, Achn007541, Achn009151, Achn009271, Achn010071, Achn010081, Achn010381, Achn011661, Achn012321, Achn015231, Achn016671, Achn016881, Achn018461, Achn018471, Achn018791, Achn019261, Achn021961, Achn021981, Achn022441, Achn024591, Achn026261,
Achn027571, Achn028111, Achn028631, Achn029681, Achn030731, Achn035081, Achn036661, Achn037931, Achn039841, Achn039871, Achn042481, Achn042781, Achn044601, Achn045321, Achn047361, Achn047901, Achn049881, Achn050431, Achn052351, Achn052681, Achn053761, Achn054031, Achn055231, Achn056211, Achn056311,
Achn056771, Achn056781, Achn057621, Achn062611, Achn063321, Achn064531, Achn064981, Achn065011, Achn065291, Achn065951, Achn066461, Achn066951, Achn068071, Achn068871, Achn069301, Achn069581, Achn070061, Achn070761, Achn072031, Achn072221, Achn072481, Achn072531, Achn073611, Achn074031, Achn074101,
Achn075131, Achn076611, Achn076621, Achn076841, Achn078371, Achn079321, Achn080021, Achn080321, Achn080871, Achn080991, Achn081461, Achn081501, Achn083041, Achn083771, Achn084501, Achn085031, Achn085571, Achn086861, Achn088851, Achn089251, Achn089411, Achn091701, Achn093191, Achn094601, Achn094831,
Achn097361, Achn097881, Achn099341, Achn099461, Achn101081, Achn102481, Achn102791, Achn103661, Achn105141, Achn107871, Achn107951, Achn108571, Achn108671, Achn108791, Achn109851, Achn110101, Achn110991, Achn111141, Achn112631, Achn112811, Achn113211, Achn114011, Achn114661, Achn114881, Achn115441,
Achn115461, Achn115781, Achn115791, Achn115801, Achn116221, Achn117091, Achn117361, Achn118091, Achn118491, Achn119671, Achn119881, Achn120281, Achn120541, Achn120611, Achn120901, Achn121631, Achn122681, Achn124911, Achn125111, Achn125921, Achn125971, Achn126801, Achn128471, Achn128951, Achn129081,
Achn129941, Achn131071, Achn131111, Achn131161, Achn131671, Achn133871, Achn134531, Achn136201, Achn136851, Achn137681, Achn139991, Achn141201, Achn141441, Achn141721, Achn143161, Achn143501, Achn143661, Achn143701, Achn145571, Achn146231, Achn146601, Achn149491, Achn152981, Achn153871, Achn155391,
Achn156201, Achn156281, Achn158391, Achn159181, Achn159541, Achn159571, Achn159711, Achn160181, Achn161381, Achn161711, Achn162881, Achn164591, Achn166641, Achn167081, Achn171581, Achn173021, Achn173031, Achn175251, Achn175471, Achn177011, Achn177821, Achn178621, Achn179151, Achn181121, Achn182661,
Achn183291, Achn183551, Achn184111, Achn184581, Achn186751, Achn188361, Achn188641, Achn188791, Achn190481, Achn190691, Achn191361, Achn191691, Achn191751, Achn191811, Achn192891, Achn194351, Achn196431, Achn196771, Achn197911, Achn198161, Achn198671, Achn199231, Achn199791, Achn200891, Achn201521,
Achn201541, Achn202021, Achn203281, Achn203441, Achn203691, Achn203871, Achn204011, Achn205871, Achn206081, Achn206331, Achn207541, Achn207891, Achn208651, Achn211901, Achn211911, Achn212201, Achn213021, Achn213371, Achn215421, Achn216541, Achn216701, Achn217911, Achn222371, Achn223121, Achn223161,
Achn223601, Achn223691, Achn224081, Achn224291, Achn224411, Achn225331, Achn227901, Achn227991, Achn228971, Achn229241, Achn229601, Achn230481, Achn231161, Achn232481, Achn233061, Achn233091, Achn233391, Achn233931, Achn234771, Achn234841, Achn235131, Achn235291, Achn236101, Achn236651, Achn239911,
Achn240421, Achn240831, Achn241031, Achn241691, Achn241841, Achn243001, Achn243101, Achn243371, Achn243581, Achn244311, Achn245471, Achn247421, Achn247481, Achn248221, Achn251061, Achn251371, Achn251711, Achn251831, Achn252741, Achn252801, Achn252921, Achn254711, Achn255631, Achn256331, Achn257271,
Achn257561, Achn257641, Achn258631, Achn260451, Achn260881, Achn260981, Achn261021, Achn261631, Achn262511, Achn263001, Achn263101, Achn264471, Achn264951, Achn265051, Achn266161, Achn266231, Achn266261, Achn266281, Achn267521, Achn268381, Achn269381, Achn269461, Achn269951, Achn270441, Achn272091,
Achn273291, Achn273741, Achn274971, Achn275051, Achn275091, Achn275311, Achn275911, Achn276271, Achn279481, Achn279941, Achn281901, Achn282191, Achn283181, Achn284081, Achn284741, Achn285081, Achn285191, Achn285751, Achn286051, Achn286321, Achn287031, Achn287651, Achn288781, Achn292251, Achn296951,
Achn298911, Achn299611, Achn300051, Achn300141, Achn300381, Achn300581, Achn302801, Achn303761, Achn304541, Achn308001, Achn309751, Achn310461, Achn311041, Achn311081, Achn311271, Achn312091, Achn312111, Achn312321, Achn313251, Achn313761, Achn315871, Achn315881, Achn316381, Achn318021, Achn319761,
Achn321301, Achn322081, Achn322251, Achn323341, Achn323581, Achn323691, Achn324031, Achn325081, Achn327911, Achn328761, Achn329641, Achn329791, Achn329951, Achn330511, Achn330681, Achn331021, Achn331451, Achn332041, Achn332251, Achn332611, Achn332721, Achn333421, Achn334031, Achn334961, Achn335241,
Achn336151, Achn336961, Achn337311, Achn338501, Achn340831, Achn340961, Achn342021, Achn343151, Achn345051, Achn345081, Achn346081, Achn346201, Achn350861, Achn351101, Achn351431, Achn351641, Achn352501, Achn352771, Achn353841, Achn353991, Achn354711, Achn355291, Achn357491, Achn358291, Achn358421,
Achn358461, Achn358661, Achn360001, Achn361531, Achn361671, Achn361951, Achn363251, Achn364611, Achn365081, Achn365481, Achn365861, Achn366911, Achn367381, Achn371341, Achn372911, Achn374121, Achn376991, Achn377791, Achn378191, Achn378461, Achn380991, Achn382541, Achn382981, Achn383121, Achn383191,
Achn384571, Achn384601, Achn385461, Achn385601, Achn385741, Achn385981, Achn387101, Achn387611, Achn387621, Achn387861, Achn389411, Achn390511

Regulon: Achn163941 targets
